# Taurine and hypotaurine metabolism - Limnospira fusiformis
KEGG pathway lfs00430
Organism: Limnospira fusiformis (Prokaryotes > Bacteria > Cyanobacteriota > Limnospira)
Genes are placed on KEGG's reference pathway by orthology. The organism may not use every step.
Class: Metabolism > Metabolism of other amino acids

## Phosphate acetyltransferase-acetate kinase pathway, acetyl-CoA => acetate (module M00579, complete in this genome)
1. Acetyl-CoA <=> Acetyl phosphate. Acetyl-CoA + Orthophosphate <=> CoA + Acetyl phosphate (R00230, EC 2.3.1.8). Catalysed by phosphate acetyltransferase: pta (HFV01_25130).
2. Acetyl phosphate <=> Acetate. ATP + Acetate <=> ADP + Acetyl phosphate (R00315, EC 2.7.2.1). Catalysed by acetate kinase: HFV01_04925.

## Further reactions
* Taurine => 5-L-Glutamyl-taurine. (5-L-Glutamyl)-peptide + Taurine <=> Peptide + 5-L-Glutamyl-taurine (R01687, EC 2.3.2.2). Catalysed by gamma-glutamyltranspeptidase / glutathione hydrolase: ggt (HFV01_10305).
* L-Alanine <=> Pyruvate. L-Alanine + NAD+ + H2O <=> Pyruvate + Ammonia + NADH + H+ (R00396, EC 1.4.1.1). Catalysed by alanine dehydrogenase: ald (HFV01_12100).

## Modules complete in this genome
* Phosphate acetyltransferase-acetate kinase pathway, acetyl-CoA => acetate (M00579)
